Ligand: cxcl8b.3
Organism: Danio rerio

Receptors in cell-cell communication lists:
1. cxcr2: listed by ConnectomeDB2025; inferred from the human pair; PMID 10188995, 1379593, 15282370, 17197447, 1840701, 8137938, 8940121, 11511101, 8626516, 8702798
2. sdc2: listed by ConnectomeDB2025; inferred from the human pair; PMID 14527339